# Rheumatoid arthritis - Oryx dammah (scimitar-horned oryx)
KEGG pathway oda05323
Organism: Oryx dammah (scimitar-horned oryx) (Eukaryotes > Animals > Mammals > Artiodactyla)
The steps and any description are KEGG's general ones. This genome's genes are matched to them by orthology.
Class: Human Diseases > Immune disease

## Interactions and regulation (reference wiring, genes placed by orthology)
  CD80/CD86 activates CD28 and CTLA4.
  VEGFA activates FLT1.
  ANGPT1/120860691 [ANGPT1] binds TEK.
  ITGAL/ITGB2 binds ICAM1.
  TLR2/TLR4 indirectly activates JUN/FOS.
  TNFSF11 activates TNFRSF11A.

## Genes
  CTSL (120866989): procathepsin L [K01365; EC 3.4.22.15]
  120867201: procathepsin L [K01365; EC 3.4.22.15]
  CTSK (120855928): cathepsin K [K01371; EC 3.4.22.38]
  MMP1 (120876148): matrix metalloproteinase-1 (interstitial collagenase) [K01388; EC 3.4.24.7]
  MMP3 (120876149): matrix metalloproteinase-3 (stromelysin 1, progelatinase) [K01394; EC 3.4.24.17]
  ATP6V1H (120878573): V-type proton ATPase subunit H isoform X1 [K02144]
  ATP6V1A (120851553): V-type proton ATPase catalytic subunit A [K02145; EC 7.1.2.2]
  ATP6V0D1 (120872737): V-type proton ATPase subunit d 1 [K02146]
  ATP6V0D2 (120878524): V-type proton ATPase subunit d 2 [K02146]
  ATP6V1B1 (120851292): V-type proton ATPase subunit B, kidney isoform [K02147]
  ATP6V1B2 (120862991): V-type proton ATPase subunit B, brain isoform [K02147]
  ATP6V1C2 (120851868): V-type proton ATPase subunit C 2 isoform X1 [K02148]
  ATP6V1C1 (120878970): V-type proton ATPase subunit C 1 [K02148]
  ATP6V1D (120852802): V-type proton ATPase subunit D [K02149]
  120882142: LOW QUALITY PROTEIN: V-type proton ATPase subunit D-like [K02149]
  ATP6V1E2 (120851738): V-type proton ATPase subunit E 2 [K02150]
  ATP6V1E1 (120857833): V-type proton ATPase subunit E 1 [K02150]
  ATP6V1F (120877331): V-type proton ATPase subunit F [K02151]
  ATP6V1G1 (120861754): V-type proton ATPase subunit G 1 [K02152]
  120864324: V-type proton ATPase subunit G 1 [K02152]
  ATP6V1G2 (120870533): V-type proton ATPase subunit G 2 [K02152]
  ATP6V1G3 (120879888): V-type proton ATPase subunit G 3 [K02152]
  ATP6V0E2 (120877925): V-type proton ATPase subunit e 2 [K02153]
  ATP6V0E1 (120879667): V-type proton ATPase subunit e 1 [K02153]
  ATP6V0A1 (120867069): V-type proton ATPase 116 kDa subunit a1 isoform X1 [K02154]
  ATP6V0A2 (120871019): V-type proton ATPase 116 kDa subunit a2 [K02154]
  TCIRG1 (120874794): V-type proton ATPase 116 kDa subunit a3 isoform X1 [K02154]
  ATP6V0A4 (120877631): V-type proton ATPase 116 kDa subunit a [K02154]
  ATP6V0C (120873700): V-type proton ATPase 16 kDa proteolipid subunit [K02155]
  TNF (120870534): tumor necrosis factor [K03156]
  LTB (120870537): lymphotoxin beta (TNF superfamily, member 3) [K03157]
  ATP6V0B (120856270): V-type proton ATPase 21 kDa proteolipid subunit [K03661]
  ATP6AP1 (120881819): V-type proton ATPase subunit S1 [K03662]
  FOS (120852702): proto-oncogene c-Fos [K04379]
  IL1A (120851458): interleukin-1 alpha [K04383]
  JUN (120857086): transcription factor AP-1 [K04448]
  IL1B (120851459): interleukin-1 beta [K04519]
  IFNG (120857709): interferon gamma [K04687]
  FLT1 (120882914): vascular endothelial growth factor receptor 1 isoform X1 [K05096; EC 2.7.10.1]
  TEK (120862020): angiopoietin-1 receptor isoform X1 [K05121; EC 2.7.10.1]
  TNFRSF11A (120880868): tumor necrosis factor receptor superfamily member 11A [K05147]
  PTH (120876436): parathyroid hormone [K05261]
  IL6 (120878073): interleukin-6 [K05405]
  120866382: regakine-1-like [K05408]
  120866386: C-C motif chemokine 3-like [K05408]
  CD80 (120871276): T-lymphocyte activation antigen CD80 [K05412]
  CD86 (120870982): T-lymphocyte activation antigen CD86 isoform X1 [K05413]
  IL11 (120871912): interleukin 11 [K05417]
  IL23A (120857450): interleukin-23 subunit alpha [K05426]
  CSF2 (120864738): granulocyte-macrophage colony-stimulating factor [K05427]
  VEGFA (120870090): vascular endothelial growth factor A isoform X1 [K05448]
  CSF1 (120856721): macrophage colony-stimulating factor 1 [K05453]
  120860691: angiopoietin-1 [K05465]
  ANGPT1 (120879086): angiopoietin-1 isoform X1 [K05465]
  TNFSF11 (120883183): tumor necrosis factor ligand superfamily member 11 [K05473]
  120866048: tumor necrosis factor ligand superfamily member 13 [K05475]
  TNFSF13B (120883263): tumor necrosis factor ligand superfamily member 13B [K05476]
  IL18 (120876254): interleukin 18 [K05482]
  IL17A (120870019): interleukin-17A [K05489]
  120861435: growth-regulated protein homolog gamma-like [K05505]
  120861436: growth-regulated alpha protein [K05505]
  120861437: growth-regulated alpha protein-like [K05505]
  120861431: C-X-C motif chemokine 5/6 [K05506]
  ITGAL (120876507): integrin alpha-L isoform X1 [K05718]
  ITGB2 (120881345): integrin beta-2 [K06464]
  CD28 (120854591): T-cell-specific surface glycoprotein CD28 [K06470]
  ICAM1 (120863981): intercellular adhesion molecule 1 [K06490]
  CTLA4 (120854590): cytotoxic T-lymphocyte-associated protein 4 [K06538]
  120859624: BOLA class I histocompatibility antigen, alpha chain BL3-7-like [K06752]
  120860003: BOLA class I histocompatibility antigen, alpha chain BL3-7-like [K06752]
  120860570: SLA class II histocompatibility antigen, DQ haplotype D alpha chain-like [K06752]
  120869766: DLA class II histocompatibility antigen, DR-1 beta chain-like [K06752]
  120869857: HLA class II histocompatibility antigen, DM alpha chain [K06752]
  120869858: HLA class II histocompatibility antigen, DO alpha chain-like [K06752]
  120869859: HLA class II histocompatibility antigen, DM beta chain [K06752]
  120869865: HLA class II histocompatibility antigen, DO beta chain isoform X1 [K06752]
  120869866: rano class II histocompatibility antigen, A beta chain-like [K06752]
  120869867: SLA class II histocompatibility antigen, DQ haplotype D alpha chain-like [K06752]
  120869868: DLA class II histocompatibility antigen, DR-1 beta chain-like [K06752]
  120870613: mamu class II histocompatibility antigen, DR alpha chain [K06752]
  120870614: DLA class II histocompatibility antigen, DR-1 beta chain-like [K06752]
  120870615: DLA class II histocompatibility antigen, DR-1 beta chain-like [K06752]
  120870618: boLa class II histocompatibility antigen, DQB*0101 beta chain isoform X1 [K06752]
  120870619: SLA class II histocompatibility antigen, DQ haplotype D alpha chain-like [K06752]
  120870620: HLA class II histocompatibility antigen, DQ alpha 2 chain-like [K06752]
  120870621: boLa class II histocompatibility antigen, DQB*0101 beta chain-like [K06752]
  CXCL8 (120861430): interleukin-8 [K10030]
  CXCL12 (120865492): C-X-C motif chemokine 12 [K10031]
  TLR2 (120871484): toll-like receptor 2 [K10159]
  TLR4 (120864691): toll-like receptor 4 isoform X1 [K10160]
  CCL5 (120866379): C-C motif chemokine 5 [K12499]
  TGFB1 (120872413): transforming growth factor beta-1 proprotein isoform X1 [K13375]
  TGFB2 (120880130): transforming growth factor beta-2 proprotein isoform X1 [K13376]
  TGFB3 (120852691): transforming growth factor beta-3 proprotein [K13377]
  ACP5 (120863924): tartrate-resistant acid phosphatase type 5 [K14379; EC 3.1.3.2]
  120866356: C-C motif chemokine 2 [K14624]
  CCL20 (120854435): C-C motif chemokine 20 [K14625]
